# Ribosome - Cytobacillus kochii
KEGG pathway bko03010
Organism: Cytobacillus kochii (Prokaryotes > Bacteria > Bacilli > Cytobacillus)
The steps and any description are KEGG's general ones. This genome's genes are matched to them by orthology.
Class: Genetic Information Processing > Translation

[Genes]
  CKF48_03185: 16S ribosomal RNA [K01977]
  CKF48_07305: 16S ribosomal RNA [K01977]
  CKF48_07810: 16S ribosomal RNA [K01977]
  CKF48_09295: 16S ribosomal RNA [K01977]
  CKF48_10320: 16S ribosomal RNA [K01977]
  CKF48_10380: 16S ribosomal RNA [K01977]
  CKF48_10695: 16S ribosomal RNA [K01977]
  CKF48_10800: 16S ribosomal RNA [K01977]
  CKF48_14355: 16S ribosomal RNA [K01977]
  CKF48_15390: 16S ribosomal RNA [K01977]
  CKF48_03180: 23S ribosomal RNA [K01980]
  CKF48_07300: 23S ribosomal RNA [K01980]
  CKF48_07805: 23S ribosomal RNA [K01980]
  CKF48_09290: 23S ribosomal RNA [K01980]
  CKF48_10305: 23S ribosomal RNA [K01980]
  CKF48_10375: 23S ribosomal RNA [K01980]
  CKF48_10690: 23S ribosomal RNA [K01980]
  CKF48_10785: 23S ribosomal RNA [K01980]
  CKF48_14360: 23S ribosomal RNA [K01980]
  CKF48_15395: 23S ribosomal RNA [K01980]
  rrf (CKF48_03175): 5S ribosomal RNA [K01985]
  rrf (CKF48_07295): 5S ribosomal RNA [K01985]
  rrf (CKF48_07800): 5S ribosomal RNA [K01985]
  rrf (CKF48_09285): 5S ribosomal RNA [K01985]
  rrf (CKF48_10300): 5S ribosomal RNA [K01985]
  rrf (CKF48_10370): 5S ribosomal RNA [K01985]
  rrf (CKF48_10685): 5S ribosomal RNA [K01985]
  rrf (CKF48_10780): 5S ribosomal RNA [K01985]
  rrf (CKF48_14365): 5S ribosomal RNA [K01985]
  rrf (CKF48_15400): 5S ribosomal RNA [K01985]
  CKF48_18830: 30S ribosomal protein S1 [K02945]
  rpsB (CKF48_00470): 30S ribosomal protein S2 [K02967]
  CKF48_10095: 30S ribosomal protein S3 [K02982]
  CKF48_16210: 30S ribosomal protein S4 [K02986]
  CKF48_10040: 30S ribosomal protein S5 [K02988]
  CKF48_10910: 30S ribosomal protein S6 [K02990]
  CKF48_10155: 30S ribosomal protein S7 [K02992]
  rpsH (CKF48_10055): 30S ribosomal protein S8 [K02994]
  CKF48_09950: 30S ribosomal protein S9 [K02996]
  CKF48_10130: 30S ribosomal protein S10 [K02946]
  CKF48_09995: 30S ribosomal protein S11 [K02948]
  CKF48_10160: 30S ribosomal protein S12 [K02950]
  CKF48_10000: 30S ribosomal protein S13 [K02952]
  CKF48_10060: 30S ribosomal protein S14 type Z [K02954]
  CKF48_21520: 30S ribosomal protein S14 [K02954]
  CKF48_00375: 30S ribosomal protein S15 [K02956]
  CKF48_00735: 30S ribosomal protein S16 [K02959]
  CKF48_10080: 30S ribosomal protein S17 [K02961]
  rpsR (CKF48_10920): 30S ribosomal protein S18 [K02963]
  CKF48_10105: 30S ribosomal protein S19 [K02965]
  CKF48_17530: 30S ribosomal protein S20 [K02968]
  CKF48_17610: 30S ribosomal protein S21 [K02970]
  CKF48_10195: 50S ribosomal protein L1 [K02863]
  CKF48_10110: 50S ribosomal protein L2 [K02886]
  CKF48_10125: 50S ribosomal protein L3 [K02906]
  CKF48_10120: 50S ribosomal protein L4 [K02926]
  CKF48_10065: 50S ribosomal protein L5 [K02931]
  CKF48_10050: 50S ribosomal protein L6 [K02933]
  CKF48_10165: 50S ribosomal protein L7ae-like protein [K07590]
  CKF48_10950: 50S ribosomal protein L9 [K02939]
  CKF48_10190: 50S ribosomal protein L10 [K02864]
  rplK (CKF48_10200): 50S ribosomal protein L11 [K02867]
  CKF48_10185: 50S ribosomal protein L7/L12 [K02935]
  CKF48_09955: 50S ribosomal protein L13 [K02871]
  CKF48_10075: 50S ribosomal protein L14 [K02874]
  CKF48_10030: 50S ribosomal protein L15 [K02876]
  CKF48_10090: 50S ribosomal protein L16 [K02878]
  CKF48_09985: 50S ribosomal protein L17 [K02879]
  CKF48_10045: 50S ribosomal protein L18 [K02881]
  CKF48_00710: 50S ribosomal protein L19 [K02884]
  CKF48_16580: 50S ribosomal protein L20 [K02887]
  rplU (CKF48_17020): 50S ribosomal protein L21 [K02888]
  rplV (CKF48_10100): 50S ribosomal protein L22 [K02890]
  CKF48_10115: 50S ribosomal protein L23 [K02892]
  CKF48_10070: 50S ribosomal protein L24 [K02895]
  CKF48_10545: 50S ribosomal protein L25/general stress protein Ctc [K02897]
  CKF48_17030: 50S ribosomal protein L27 [K02899]
  CKF48_00805: 50S ribosomal protein L28 [K02902]
  CKF48_10085: 50S ribosomal protein L29 [K02904]
  CKF48_10035: 50S ribosomal protein L30 [K02907]
  CKF48_12165: 50S ribosomal protein L31 [K02909]
  CKF48_01170: 50S ribosomal protein L32 [K02911]
  rpmG (CKF48_10215): 50S ribosomal protein L33 [K02913]
  rpmG (CKF48_17890): 50S ribosomal protein L33 [K02913]
  rpmG (CKF48_21515): 50S ribosomal protein L33 [K02913]
  CKF48_10840: 50S ribosomal protein L34 [K02914]
  CKF48_16575: 50S ribosomal protein L35 [K02916]
  CKF48_10005: 50S ribosomal protein L36 [K02919]
